Organism: Buttiauxella izardii. Proteins placed by automatic annotation (unreviewed entries).

Sub-pathway: 4-methyl-5-(2-phosphoethyl)-thiazole from 5-(2-hydroxyethyl)-4-methylthiazole
Step 1 of 1: hydroxyethylthiazole kinase (EC 2.7.1.50). Genes: thiM (D6029_13890, A0A3A5JP56)
  5-(2-hydroxyethyl)-4-methylthiazole + ATP = 4-methyl-5-(2-phosphooxyethyl)-thiazole + ADP + H(+) [RHEA:24212]

Sub-pathway: thiamine phosphate from 4-amino-2-methyl-5-diphosphomethylpyrimidine and 4-methyl-5-(2-phosphoethyl)-thiazole
Step 1 of 1: thiamine phosphate synthase (EC 2.5.1.3). Genes: thiE (D6029_19575, A0A3A5JKJ0)
  2-[(2R,5Z)-2-carboxy-4-methylthiazol-5(2H)-ylidene]ethyl phosphate + 4-amino-2-methyl-5-(diphosphooxymethyl)pyrimidine + 2 H(+) = thiamine phosphate + CO2 + diphosphate [RHEA:47844]
  4-methyl-5-(2-phosphooxyethyl)-thiazole + 4-amino-2-methyl-5-(diphosphooxymethyl)pyrimidine + H(+) = thiamine phosphate + diphosphate [RHEA:22328]
  2-(2-carboxy-4-methylthiazol-5-yl)ethyl phosphate + 4-amino-2-methyl-5-(diphosphooxymethyl)pyrimidine + 2 H(+) = thiamine phosphate + CO2 + diphosphate [RHEA:47848]

Sub-pathway: thiamine phosphate from thiamine
Step 1 of 1: thiamine kinase (EC 2.7.1.89). Genes: thiK (D6029_03405, A0A3A5JUY3)
  thiamine + ATP = thiamine phosphate + ADP + H(+) [RHEA:12012]

Sub-pathway: thiamine diphosphate from thiamine phosphate
Step 1 of 1: thiamine-phosphate kinase (EC 2.7.4.16). Genes: thiL (D6029_21405, A0A3A5JLQ6)
  thiamine phosphate + ATP = thiamine diphosphate + ADP [RHEA:15913]

Not placed at a step:
Member: tRNA uracil 4-sulfurtransferase (EC 2.8.1.4). Genes: thiI (D6029_21375, A0A3A5JRK0)
  [ThiI sulfur-carrier protein]-S-sulfanyl-L-cysteine + a uridine in tRNA + 2 reduced [2Fe-2S]-[ferredoxin] + ATP + H(+) = [ThiI sulfur-carrier protein]-L-cysteine + a 4-thiouridine in tRNA + 2 oxidized [2Fe-2S]-[ferredoxin] + AMP + diphosphate [RHEA:24176]
  [ThiS sulfur-carrier protein]-C-terminal Gly-Gly-AMP + S-sulfanyl-L-cysteinyl-[cysteine desulfurase] + AH2 = [ThiS sulfur-carrier protein]-C-terminal-Gly-aminoethanethioate + L-cysteinyl-[cysteine desulfurase] + A + AMP + 2 H(+) [RHEA:43340]
Member: phosphomethylpyrimidine synthase (EC 4.1.99.17). Genes: thiC (D6029_19570, A0A3A5JXW2)
  5-amino-1-(5-phospho-beta-D-ribosyl)imidazole + S-adenosyl-L-methionine = 4-amino-2-methyl-5-(phosphooxymethyl)pyrimidine + CO + 5'-deoxyadenosine + formate + L-methionine + 3 H(+) [RHEA:24840]
Member: thiazole synthase (EC 2.8.1.10). Genes: thiG (D6029_19590, A0A3A5JT49)
  [ThiS sulfur-carrier protein]-C-terminal-Gly-aminoethanethioate + 2-iminoacetate + 1-deoxy-D-xylulose 5-phosphate = [ThiS sulfur-carrier protein]-C-terminal Gly-Gly + 2-[(2R,5Z)-2-carboxy-4-methylthiazol-5(2H)-ylidene]ethyl phosphate + 2 H2O + H(+) [RHEA:26297]
Other members. Genes: thiD (D6029_13895, A0A3A5JWG9)

Pathway: thiamine diphosphate biosynthesis (cofactor biosynthesis) in Buttiauxella izardii.
